# Phosphonate and phosphinate metabolism - Bicyclus anynana (squinting bush brown)
KEGG pathway bany00440
Organism: Bicyclus anynana (squinting bush brown) (Eukaryotes > Animals > Insects > Lepidoptera)
Projected from a reference pathway through KEGG orthologs, so not all of it need apply to this organism.
Class: Metabolism > Metabolism of other amino acids

[Reactions]
  2-Aminoethylphosphonate => CMP-2-aminoethylphosphonate. CTP + 2-Aminoethylphosphonate <=> Diphosphate + CMP-2-aminoethylphosphonate (R04247, EC 2.7.7.14). Catalysed by ethanolamine-phosphate cytidylyltransferase: Pect (112043134).
  CMP-2-aminoethylphosphonate => Diacylglyceryl-2-aminoethylphosphonate. CMP-2-aminoethylphosphonate + 1,2-Diacyl-sn-glycerol <=> CMP + Diacylglyceryl-2-aminoethylphosphonate (R04920, EC 2.7.8.1). Catalysed by ethanolaminephosphotransferase: 112043913, 112045285, 112045300; choline/ethanolamine phosphotransferase: bbc (112049557).
  N-Trimethyl-2-aminoethylphosphonate => CMP-N-trimethyl-2-aminoethylphosphonate. CTP + N-Trimethyl-2-aminoethylphosphonate <=> Diphosphate + CMP-N-trimethyl-2-aminoethylphosphonate (R02590, EC 2.7.7.15). Catalysed by choline-phosphate cytidylyltransferase: 112043086.
  CMP-N-trimethyl-2-aminoethylphosphonate => Diacylglyceryl-N-trimethyl-2-aminoethylphosphonate. CMP-N-trimethyl-2-aminoethylphosphonate + 1,2-Diacyl-sn-glycerol <=> CMP + Diacylglyceryl-N-trimethyl-2-aminoethylphosphonate (R04922, EC 2.7.8.2). Catalysed by choline/ethanolamine phosphotransferase: bbc.
